TCA cycle in Chitinophaga niabensis DSM 24787
Subsystem of EMBL GEMs Chitinophaga niabensis DSM 24787, a genome-scale metabolic model of Chitinophaga niabensis DSM 24787. It holds 4 reactions and 3 genes.
The model file names no subsystems; reactions are grouped by the subsystem or pathway that their identifiers have in BiGG, VMH, KEGG or MetaCyc, so a group may be only a fragment of its pathway.

1. 2-oxoglutarate synthase (rev), EC 1.2.7.3
   2-Oxoglutarate + CoA + H+ + Oxidized ferredoxin → CO2 + Succinyl-CoA + Reduced ferredoxin  (cytosol)

2. Pyruvate carboxylase, EC 6.4.1.1
   ATP + Bicarbonate + Pyruvate → ADP + H+ + Oxaloacetate + Phosphate  (cytosol)
   Genes: WP_074238533.1

3. Pyruvate dehydrogenase (dihydrolipoamide dehydrogenase) reversible, EC 1.8.1.4
   NAD+ + Dihydrolipoamide → H+ + NADH + Lipoamide  (cytosol)
   Genes: WP_074239497.1

4. Oxoglutarate dehydrogenase (lipoamide), EC 1.2.4.2
   2-Oxoglutarate + H+ + Lipoamide ⇌ CO2 + S Succinyldihydrolipoamide  (cytosol)
   Genes: WP_074242581.1